Membrane Lipid Metabolism in Hyphomicrobium facile DSM 1565
Subsystem of EMBL GEMs Hyphomicrobium facile DSM 1565, a genome-scale metabolic model of Hyphomicrobium facile DSM 1565. It holds 54 reactions and 31 genes.
The model file names no subsystems; reactions are grouped by the subsystem or pathway that their identifiers have in BiGG, VMH, KEGG or MetaCyc, so a group may be only a fragment of its pathway.

1. Acyl-CoA dehydrogenase (butanoyl-CoA), EC 1.3.99.3
   Butanoyl-CoA + FAD <-> Crotonoyl-CoA + FADH2  (cytosol)
   Genes: WP_092862696.1 or WP_092867654.1 or WP_092868193.1 or WP_092869242.1 or WP_092869724.1

2. 3-hydroxyacyl-CoA dehydratase (3-hydroxybutanoyl-CoA), EC 4.2.1.55
   (S)-3-Hydroxybutanoyl-CoA <-> Crotonoyl-CoA + H2O  (cytosol)
   Genes: WP_092866939.1 or WP_092869622.1 or WP_092869717.1

3. Acyl-CoA dehydrogenase (hexanoyl-CoA), EC 1.3.99.3
   FAD + Hexanoyl-CoA (n-C6:0CoA) <-> FADH2 + Trans-Hex-2-enoyl-CoA  (cytosol)
   Genes: WP_092862696.1 or WP_092867654.1 or WP_092868193.1 or WP_092869242.1 or WP_092869724.1

4. 3-hydroxyacyl-CoA dehydratase (3-hydroxyhexanoyl-CoA), EC 4.2.1.74
   (S)-3-Hydroxyhexanoyl-CoA <-> H2O + Trans-Hex-2-enoyl-CoA  (cytosol)
   Genes: WP_092866939.1 or WP_092869622.1 or WP_092869717.1

5. Acyl-CoA dehydrogenase (octanoyl-CoA), EC 1.3.99.3
   FAD + Octanoyl-CoA (n-C8:0CoA) <-> FADH2 + Trans-Oct-2-enoyl-CoA  (cytosol)
   Genes: WP_092867654.1 or WP_092868193.1 or WP_092869242.1 or WP_092869724.1

6. 3-hydroxyacyl-CoA dehydratase (3-hydroxyoctanoyl-CoA), EC 4.2.1.74
   (S)-3-Hydroxyoctanoyl-CoA <-> H2O + Trans-Oct-2-enoyl-CoA  (cytosol)
   Genes: WP_092866939.1 or WP_092869622.1 or WP_092869717.1

7. Acyl-CoA dehydrogenase (dodecanoyl-CoA), EC 1.3.99.3
   Dodecanoyl-CoA (n-C12:0CoA) + FAD -> Trans-Dodec-2-enoyl-CoA + FADH2  (cytosol)
   Genes: WP_092867654.1 or WP_092868193.1 or WP_092869242.1 or WP_092869724.1

8. 3-hydroxyacyl-CoA dehydratase (3-hydroxydodecanoyl-CoA), EC 4.2.1.74
   (S)-3-Hydroxydodecanoyl-CoA <-> Trans-Dodec-2-enoyl-CoA + H2O  (cytosol)
   Genes: WP_092866939.1 or WP_092869622.1 or WP_092869717.1

9. Acyl-CoA dehydrogenase (tetradecanoyl-CoA), EC 1.3.99.3
   FAD + Tetradecanoyl-CoA (n-C14:0CoA) <-> FADH2 + Trans-Tetradec-2-enoyl-CoA  (cytosol)
   Genes: WP_092867654.1 or WP_092868193.1 or WP_092869242.1 or WP_092869724.1

10. 3-cis-2-trans-enoyl-CoA isomerase, EC 5.3.3.8
   Tetradecenoyl-CoA (n-C14:1CoA) <-> Trans-Tetradec-2-enoyl-CoA  (cytosol)
   Genes: WP_092865732.1 or WP_092866939.1 or WP_092869622.1 or WP_092869717.1

11. 3-hydroxyacyl-CoA dehydratase (3-hydroxytetradecanoyl-CoA), EC 4.2.1.74
   (S)-3-Hydroxytetradecanoyl-CoA <-> H2O + Trans-Tetradec-2-enoyl-CoA  (cytosol)
   Genes: WP_092866939.1 or WP_092869622.1 or WP_092869717.1

12. Acyl-CoA dehydrogenase (octadecanoyl-CoA)
   FAD + Stearoyl-CoA (n-C18:0CoA) <-> FADH2 + Trans-Octadec-2-enoyl-CoA  (cytosol)
   Genes: WP_092867654.1 or WP_092868193.1 or WP_092869242.1 or WP_092869724.1

13. 3-cis-2-trans-enoyl-CoA isomerase, EC 5.3.3.8
   Octadecenoyl-CoA (n-C18:1CoA) <-> Trans-Octadec-2-enoyl-CoA  (cytosol)
   Genes: WP_092865732.1 or WP_092866939.1 or WP_092869622.1 or WP_092869717.1

14. 3-hydroxyacyl-CoA dehydratase (3-hydroxyoctadecanoyl-CoA), EC 4.2.1.134
   (S)-3-Hydroxyoctadecanoyl-CoA <-> H2O + Trans-Octadec-2-enoyl-CoA  (cytosol)
   Genes: WP_092866939.1 or WP_092869622.1 or WP_092869717.1

15. 3-cis-2-trans-enoyl-CoA isomerase, EC 5.3.3.8
   Hexadecenoyl-CoA (n-C16:1CoA) <-> Trans-Hexadec-2-enoyl-CoA  (cytosol)
   Genes: WP_092865732.1 or WP_092866939.1 or WP_092869622.1 or WP_092869717.1

16. Acyl-CoA dehydrogenase (hexadecanoyl-CoA), EC 1.3.99.3
   FAD + Palmitoyl-CoA (n-C16:0CoA) <-> FADH2 + Trans-Hexadec-2-enoyl-CoA  (cytosol)
   Genes: WP_092867654.1 or WP_092868193.1 or WP_092869242.1 or WP_092869724.1

17. 3-hydroxyacyl-CoA dehydratase (3-hydroxyhexadecanoyl-CoA), EC 4.2.1.74
   (S)-3-Hydroxyhexadecanoyl-CoA <-> H2O + Trans-Hexadec-2-enoyl-CoA  (cytosol)
   Genes: WP_092866939.1 or WP_092869622.1 or WP_092869717.1

18. Acetyl-CoA C-acetyltransferase, EC 2.3.1.9
   2 Acetyl-CoA <-> Acetoacetyl-CoA + CoA  (cytosol)
   Genes: WP_092868331.1 or WP_092869621.1

19. 3-hydroxyacyl-CoA dehydrogenase (acetoacetyl-CoA), EC 1.1.1.35
   Acetoacetyl-CoA + H+ + NADH <-> (S)-3-Hydroxybutanoyl-CoA + NAD+  (cytosol)
   Genes: WP_092869200.1 or WP_092869622.1

20. 3-hydroxyacyl-CoA dehydrogenase (acetoacetyl-CoA), EC 1.1.1.35
   (S)-3-Hydroxybutanoyl-CoA + NAD+ -> Acetoacetyl-CoA + H+ + NADH  (cytosol)
   Genes: WP_092865732.1 or WP_092869622.1

21. 3-ketoacyl-CoA thiolase, EC 2.3.1.9
   Acetoacetyl-CoA + CoA -> 2 Acetyl-CoA  (cytosol)
   Genes: WP_092868539.1 or WP_092869621.1

22. Acetyl-CoA C-acyltransferase (butanoyl-CoA) (r), EC 2.3.1.9
   Acetyl-CoA + Butanoyl-CoA <-> 3-Oxohexanoyl-CoA + CoA  (cytosol)
   Genes: WP_092869621.1

23. 3-hydroxyacyl-CoA dehydrogenase (3-oxohexanoyl-CoA), EC 1.1.1.35
   3-Oxohexanoyl-CoA + H+ + NADH <-> (S)-3-Hydroxyhexanoyl-CoA + NAD+  (cytosol)
   Genes: WP_092869200.1 or WP_092869622.1

24. 3-hydroxyacyl-CoA dehydrogenase (3-oxohexanoyl-CoA), EC 1.1.1.35
   (S)-3-Hydroxyhexanoyl-CoA + NAD+ -> 3-Oxohexanoyl-CoA + H+ + NADH  (cytosol)
   Genes: WP_092865732.1 or WP_092869622.1

25. Acetyl-CoA C-acyltransferase (hexanoyl-CoA) (r), EC 2.3.1.9
   Acetyl-CoA + Hexanoyl-CoA (n-C6:0CoA) <-> 3-Oxooctanoyl-CoA + CoA  (cytosol)
   Genes: WP_092869621.1

26. 3-hydroxyacyl-CoA dehydrogenase (3-oxooctanoyl-CoA), EC 1.1.1.35
   3-Oxooctanoyl-CoA + H+ + NADH <-> (S)-3-Hydroxyoctanoyl-CoA + NAD+  (cytosol)
   Genes: WP_092869200.1 or WP_092869622.1

27. 3-hydroxyacyl-CoA dehydrogenase (3-oxooctanoyl-CoA), EC 1.1.1.35
   (S)-3-Hydroxyoctanoyl-CoA + NAD+ -> 3-Oxooctanoyl-CoA + H+ + NADH  (cytosol)
   Genes: WP_092865732.1 or WP_092869622.1

28. Acetyl-CoA C-acyltransferase (octanoyl-CoA) (r), EC 2.3.1.9
   Acetyl-CoA + Octanoyl-CoA (n-C8:0CoA) <-> 3-Oxodecanoyl-CoA + CoA  (cytosol)
   Genes: WP_092869621.1

29. 3-hydroxyacyl-CoA dehydrogenase (3-oxodecanoyl-CoA), EC 1.1.1.35
   3-Oxodecanoyl-CoA + H+ + NADH <-> (S)-3-Hydroxydecanoyl-CoA + NAD+  (cytosol)
   Genes: WP_092869200.1 or WP_092869622.1

30. 3-hydroxyacyl-CoA dehydratase (3-hydroxydecanoyl-CoA), EC 4.2.1.74
   (S)-3-Hydroxydecanoyl-CoA <-> Trans-Dec-2-enoyl-CoA + H2O  (cytosol)
   Genes: WP_092866939.1 or WP_092869622.1 or WP_092869717.1

31. Acyl-CoA dehydrogenase (decanoyl-CoA), EC 1.3.99.3
   Decanoyl-CoA (n-C10:0CoA) + FAD <-> Trans-Dec-2-enoyl-CoA + FADH2  (cytosol)
   Genes: WP_092867654.1 or WP_092868193.1 or WP_092869242.1 or WP_092869724.1

32. 3-hydroxyacyl-CoA dehydrogenase (3-oxodecanoyl-CoA), EC 1.1.1.35
   (S)-3-Hydroxydecanoyl-CoA + NAD+ -> 3-Oxodecanoyl-CoA + H+ + NADH  (cytosol)
   Genes: WP_092865732.1 or WP_092869622.1

33. Acetyl-CoA C-acyltransferase (dodecanoyl-CoA) (r), EC 2.3.1.9
   Acetyl-CoA + Dodecanoyl-CoA (n-C12:0CoA) <-> 3-Oxotetradecanoyl-CoA + CoA  (cytosol)
   Genes: WP_092869621.1

34. 3-hydroxyacyl-CoA dehydrogenase (3-oxotetradecanoyl-CoA), EC 1.1.1.35
   3-Oxotetradecanoyl-CoA + H+ + NADH <-> (S)-3-Hydroxytetradecanoyl-CoA + NAD+  (cytosol)
   Genes: WP_092869200.1 or WP_092869622.1

35. 3-hydroxyacyl-CoA dehydrogenase (3-oxotetradecanoyl-CoA), EC 1.1.1.35
   (S)-3-Hydroxytetradecanoyl-CoA + NAD+ -> 3-Oxotetradecanoyl-CoA + H+ + NADH  (cytosol)
   Genes: WP_092865732.1 or WP_092869622.1

36. Acetyl-CoA C-acyltransferase (tetradecanoyl-CoA) (r), EC 2.3.1.9
   Acetyl-CoA + Tetradecanoyl-CoA (n-C14:0CoA) <-> 3-Oxohexadecanoyl-CoA + CoA  (cytosol)
   Genes: WP_092869621.1

37. 3-hydroxyacyl-CoA dehydrogenase (3-oxohexadecanoyl-CoA), EC 1.1.1.35
   3-Oxohexadecanoyl-CoA + H+ + NADH <-> (S)-3-Hydroxyhexadecanoyl-CoA + NAD+  (cytosol)
   Genes: WP_092869200.1 or WP_092869622.1

38. 3-hydroxyacyl-CoA dehydrogenase (3-oxohexadecanoyl-CoA), EC 1.1.1.35
   (S)-3-Hydroxyhexadecanoyl-CoA + NAD+ -> 3-Oxohexadecanoyl-CoA + H+ + NADH  (cytosol)
   Genes: WP_092865732.1 or WP_092869622.1

39. Acetyl-CoA acyltransferase (hexadecanoyl-CoA), (r)
   3-Oxooctadecanoyl-CoA + CoA <-> Acetyl-CoA + Palmitoyl-CoA (n-C16:0CoA)  (cytosol)
   Genes: WP_092869621.1

40. Acetyl-CoA carboxylase, EC 6.4.1.2
   Acetyl-CoA + ATP + Bicarbonate -> ADP + H+ + Malonyl-CoA + Phosphate  (cytosol)
   Genes: WP_092863451.1 and WP_092867915.1 and WP_092867916.1 and WP_092869137.1

41. Malonyl-CoA-ACP transacylase, EC 2.3.1.86
   Acyl carrier protein + Malonyl-CoA <-> CoA + Malonyl-[acyl-carrier protein]  (cytosol)
   Genes: WP_092868504.1 or WP_092869512.1

42. Fatty acid biosynthesis (n-C12:0)
   Acetoacetyl-ACP + 14 H+ + 4 Malonyl-[acyl-carrier protein] + 10 NADPH -> 4 Acyl carrier protein + 4 CO2 + Dodecanoyl-ACP (n-C12:0ACP) + 5 H2O + 10 NADP+  (cytosol)
   Genes: (WP_092868900.1 and WP_092868901.1 and WP_092868902.1 and WP_092869513.1) or (WP_092868900.1 and WP_092868902.1 and WP_092869513.1 and WP_092869514.1)

43. Acetyl-CoA ACP transacylase, EC 2.3.1.86
   Acyl carrier protein + Acetyl-CoA <-> Acetyl-ACP + CoA  (cytosol)
   Genes: WP_092867171.1 or WP_092868901.1 or WP_092869184.1 or WP_092869514.1 or (WP_013215676.1 and WP_092867171.1)

44. Beta-ketoacyl-ACP synthase, EC 2.3.1.86
   Acetyl-ACP + H+ + Malonyl-[acyl-carrier protein] -> Acyl carrier protein + Acetoacetyl-ACP + CO2  (cytosol)
   Genes: WP_092867171.1 or WP_092868901.1 or WP_092869184.1 or WP_092869514.1 or WP_092869618.1

45. Fatty acid biosynthesis (n-C14:0)
   Acetoacetyl-ACP + 17 H+ + 5 Malonyl-[acyl-carrier protein] + 12 NADPH -> 5 Acyl carrier protein + 5 CO2 + 6 H2O + Myristoyl-ACP (n-C14:0ACP) + 12 NADP+  (cytosol)
   Genes: (WP_092868900.1 and WP_092868901.1 and WP_092868902.1 and WP_092869513.1) or (WP_092868900.1 and WP_092868902.1 and WP_092869513.1 and WP_092869514.1)

46. Fatty acid biosynthesis (n-C16:0)
   Acetoacetyl-ACP + 20 H+ + 6 Malonyl-[acyl-carrier protein] + 14 NADPH -> 6 Acyl carrier protein + 6 CO2 + 7 H2O + 14 NADP+ + Palmitoyl-ACP (n-C16:0ACP)  (cytosol)
   Genes: (WP_092868900.1 and WP_092868901.1 and WP_092868902.1 and WP_092869513.1) or (WP_092868900.1 and WP_092868902.1 and WP_092869513.1 and WP_092869514.1)

47. 3-hydroxy-myristoyl-ACP synthesis
   Dodecanoyl-ACP (n-C12:0ACP) + 2 H+ + Malonyl-[acyl-carrier protein] + NADPH -> (R)-3-Hydroxytetradecanoyl-[acyl-carrier protein] + Acyl carrier protein + CO2 + NADP+  (cytosol)
   Genes: (WP_092868901.1 and WP_092869513.1) or (WP_092869513.1 and WP_092869514.1)

48. Beta-ketoacyl-ACP synthase (2), EC 2.3.1.180
   Acetyl-CoA + H+ + Malonyl-[acyl-carrier protein] -> Acetoacetyl-ACP + CO2 + CoA  (cytosol)
   Genes: WP_092867171.1 or WP_092869184.1 or WP_092869514.1

49. Malonyl-ACP decarboxylase, EC 4.1.1.87
   H+ + Malonyl-[acyl-carrier protein] -> Acetyl-ACP + CO2  (cytosol)
   Genes: WP_092862638.1 or WP_092867171.1 or WP_092868901.1 or WP_092869184.1 or WP_092869514.1 or (WP_092868499.1 and WP_092868500.1)

50. Acetyl-CoA C-acyltransferase (decanoyl-CoA) (r), EC 2.3.1.9
   3-Oxododecanoyl-CoA + CoA -> Acetyl-CoA + Decanoyl-CoA (n-C10:0CoA)  (cytosol)
   Genes: WP_092869621.1

51. 3-hydroxyacyl-CoA dehydrogenase (3-oxododecanoyl-CoA), EC 1.1.1.35
   3-Oxododecanoyl-CoA + H+ + NADH <-> (S)-3-Hydroxydodecanoyl-CoA + NAD+  (cytosol)
   Genes: WP_092869200.1 or WP_092869622.1

52. 3-hydroxyacyl-CoA dehydrogenase (3-oxododecanoyl-CoA), EC 1.1.1.35
   (S)-3-Hydroxydodecanoyl-CoA + NAD+ -> 3-Oxododecanoyl-CoA + H+ + NADH  (cytosol)
   Genes: WP_092865732.1 or WP_092869622.1

53. 3-hydroxyacyl-CoA dehydrogenase (3-oxooctadecanoyl-CoA), peroxisomal, EC 1.1.1.35
   3-Oxooctadecanoyl-CoA + H+ + NADH <-> (S)-3-Hydroxyoctadecanoyl-CoA + NAD+  (cytosol)
   Genes: WP_092869200.1 or WP_092869622.1

54. 3-hydroxyacyl-CoA dehydrogenase (3-oxooctadecanoyl-CoA), EC 1.1.1.35
   (S)-3-Hydroxyoctadecanoyl-CoA + NAD+ -> 3-Oxooctadecanoyl-CoA + H+ + NADH  (cytosol)
   Genes: WP_092865732.1 or WP_092869622.1

Genes: WP_092868331.1, WP_092869621.1, WP_092863451.1, WP_092867915.1, WP_092867916.1, WP_092869137.1, WP_092862696.1, WP_092867654.1, WP_092868193.1, WP_092869242.1, WP_092869724.1, WP_092867171.1, WP_092868901.1, WP_092869184.1, WP_092869514.1, WP_013215676.1, WP_092868900.1, WP_092868902.1, WP_092869513.1, WP_092865732.1, WP_092866939.1, WP_092869622.1, WP_092869717.1, WP_092869200.1, WP_092869618.1, WP_092868539.1, WP_092862638.1, WP_092868499.1, WP_092868500.1, WP_092868504.1, WP_092869512.1